MapMan bin: Vesicle trafficking > ER export trafficking > Coat protein II (COPII) coatomer machinery > coat protein complex > Sec23/24 cargo adaptor subcomplex > component Sec24
Species: Populus trichocarpa
Database: MapMan bin assignment (PLAZA 5.0)
Identifier: 22.1.1.1.3.2
Parent bin: Vesicle trafficking > ER export trafficking > Coat protein II (COPII) coatomer machinery > coat protein complex > Sec23/24 cargo adaptor subcomplex

Genes assigned to this bin (4):
LOC18098930, LOC18110981, LOC7458609, LOC7469799
